# MIA
Organism: Sus scrofa

Receptors in cell-cell communication lists:
ITGA4: listed by ConnectomeDB2025; inferred from the human pair; PMID 16517605
ITGA5: listed by ConnectomeDB2025; inferred from the human pair; PMID 16517605
ITGB1 (Integrin beta-1): listed by ConnectomeDB2025; inferred from the human pair; PMID 16517605